Organism: Flavobacterium humi. Proteins placed by automatic annotation (unreviewed entries).

Other members. Genes: lspA (E4635_06250, A0A4Z0L9N1)

Pathway: lipoprotein biosynthesis (signal peptide cleavage) (protein modification) in Flavobacterium humi.
